Organism: Chenopodium quinoa
Source: MapMan bin assignment (PLAZA 5.0)

Genes assigned to this bin (2):
- LOC110693615 (DNA-directed RNA polymerase II subunit RPB2-like)
- LOC110706910 (DNA-directed RNA polymerase II subunit RPB2)

MapMan bin: RNA biosynthesis > DNA-dependent RNA polymerase (Pol) complexes > Pol II catalytic components > subunit 2
Identifier: 15.1.2.2
Parent bin: RNA biosynthesis > DNA-dependent RNA polymerase (Pol) complexes > Pol II catalytic components
